Organism: Rattus norvegicus (translated from human by orthology)
Evidence: text mining, prediction, high-throughput screens or automatic expansion of pathway diagrams; not curated as such by hand

Text-mined or predicted regulation:
Transcription factors without a cited paper, each regulates transcription of [this gene product]: A0A0G2K7Q3, A6I0N3, A6KC47, Pax5, Smad3, Snai2 [JASPAR, ReMap, DoRothEA confidence C]; A0A8I5ZJF5, A0A8I5ZW83, A0A8I5ZY95, A0A8I6AE94, A0A8I6AMA1, A6HRJ3, A6IHA5, A6IQQ6, A6IYS9, A6JCE7, A6KCI3, Arid2, Arid3a, Ascl1, Atf7, Batf, Bhlhe40, Cebpd, Creb1, Creb3l1, Crem, E2f5, E2f6, Erg, Etv4, Fli1, Fosl2, Foxp2, Grhl2, Hbp1, Hinfp, Ikzf1, Irf2, Jund, Kdm5b, Klf1, Klf5, Klf6, Maf, Max, Maz, Mxi1, Myc, Mynn, Nfe2, Nfe2l2, Nfic, Nfkb2, Nfya, Nr2f1, Nr2f2, Nr3c1, Nr4a1, Nrf1, Pknox1, Prox1, Q6MG87, Runx1, Smad5, Sox6, Sp1, Stat5b, Tbp, Tcf7, Tead2, Tead4, Tfdp1, Thap1, Tp53, Tp63, Twist1, Usf2, Yy1, Zeb1, Zeb2, Zfp318, Zfp644, Zfp658, Zfx, Zhx2, Znf143, Znf24, Znf750 [ReMap, DoRothEA confidence D]; A0A8I5ZMQ8, Egr1, Mitf, Tfap2c [PAZAR, ReMap, DoRothEA confidence B]; A6HC66, Esr1, Fos, Foxa1, Foxp1, Hnf4a [PAZAR, DoRothEA confidence D]; A6HJ62, Foxk2, Hsf1, Irf9, Mnt, Rela, Srebf1 [ARACNe-GTEx, ReMap, DoRothEA confidence C]; A6HTZ6 [ENCODE-proximal, JASPAR, ReMap, DoRothEA confidence C]; A6JIQ4, A6KBX3, A6KID6, Bclaf1, Brf2, Fosl1, Setdb1, Sin3a, Sirt6, Six5, Taf1 [ENCODE-proximal]; A6JL60 [ENCODE-proximal, HOCOMOCO, ReMap, DoRothEA confidence C]; A6K4S7, Atf3, Cux1, Mafg, Myod1, Neurod1, Nfkb1, Tcf12, Zkscan1 [HOCOMOCO, ReMap, DoRothEA confidence C]; Cebpb, Ep300 [ENCODE-distal]; E2f4 [ARACNe-GTEx, PAZAR, ReMap, DoRothEA confidence B]; Ets1, Zfp263 [ENCODE-proximal, PAZAR, ReMap, DoRothEA confidence B]; Gata2 [ENCODE-proximal, PAZAR, DoRothEA confidence D]; Irf1, Jun, Zbtb7a [ENCODE-proximal, ReMap, DoRothEA confidence D]; Spi1 [ENCODE-proximal, HOCOMOCO, PAZAR, DoRothEA confidence C]; Tcf3 [ARACNe-GTEx, HOCOMOCO, ReMap, DoRothEA confidence B]

Target: A6JSK4
Identifier: A6JSK4